Organism: Chryseobacterium potabilaquae. Proteins placed by automatic annotation (unreviewed entries).

Member: UDP-glucose 4-epimerase (EC 5.1.3.2). Genes: galE_1 (CHRY9293_00819, A0A6N4X2F0)
  UDP-alpha-D-glucose = UDP-alpha-D-galactose [RHEA:22168]

Pathway: galactose metabolism (carbohydrate metabolism) in Chryseobacterium potabilaquae.
